ZAN
Organism: Homo sapiens
Evidence: text mining, prediction, high-throughput screens or automatic expansion of pathway diagrams; not curated as such by hand
Identifier: Q9Y493
Protein name: Zonadhesin

Text-mined or predicted regulation:
Transcription factors without a cited paper, each regulates transcription of ZAN: CEBPA, STAT1 [HOCOMOCO, PAZAR, DoRothEA confidence C]; CTCF, EGR1, FOXA1, HNF4A, TFAP2C [PAZAR, DoRothEA confidence D]

Intercellular roles and location: cell surface, ecm, plasma membrane, plasma membrane transmembrane, transmembrane, transmembrane predicted